Cell cycle organisation > organelle division > plastid division > plastid-nucleoid partitioning factor (YLMG1)
Trifolium pratense, MapMan bin assignment (PLAZA 5.0)

Identifier: 13.6.1.6
Parent bin: Cell cycle organisation > organelle division > plastid division

Genes assigned to this bin (2):
- TPR.G23545
- TPR.G38809
